pyrimidine nucleobases salvage I

Organism: Manihot esculenta
Source: CassavaCyc enzyme list, placed on PMN pathways by enzyme name (computationally predicted pathway/genome database)

Reactions in order:
1. 5-phospho-α-D-ribose 1-diphosphate + uracil => diphosphate + UMP (EC 2.4.2.9; URACIL-PRIBOSYLTRANS-RXN)
   enzyme: uracil phosphoribosyltransferase, encoded by Manes.15G152400, Manes.15G159500, Manes.05G202600, Manes.09G096300

Genes (4): Manes.15G152400, Manes.15G159500, Manes.05G202600, Manes.09G096300

Identifier: PWY-7183
Synonyms: uracil salvage
Pathway class: Pyrimidine Nucleotide Salvage
Part of: superpathway of pyrimidine ribonucleosides salvage; superpathway of pyrimidine nucleobases salvage
Linked pathways: UMP -> UTP and CTP de novo biosynthesis
Evidence in the reference record: experimental

Summary (from the reference record of this pathway):
General Background The essential ribonucleoside triphosphates (UTP and CTP) can be synthesized either de novo (see superpathway of pyrimidine ribonucleotides de novo biosynthesis) or by utilizing free pyrimidine bases (uracil and cytosine) or their nucleosides (uridine and cytidine) by importing them from the environment. Both free bases and nucleosides can be imported into the cell by specialized transporters [PMID 8982282, 22616996, 22857534]. On the other hand, nucleotides (which are phosphorylated) can not be imported due to their negative charge, and thus can not be salvaged from the environment. Salvage is very important for many types of organisms and cells. Studies with the plant Arabidopsis thaliana showed that uracil salvage is necessary for early development [PMID 19563437] and that uridine salvage plays a crucial role in photoassimilate allocation and partioning [PMID 21828290]. The inability to salvage uracil caused a light-dependent dramatic pale-green to albino phenotype, dwarfism and the inability to produce viable progeny in loss-of-function mutants [PMID 19563437]. In mammals it is generally accepted that only the liver and kidney maintain de novo pyrimidine and purine synthesis, and supply other tissues and organs, including the brain, with pyrimidine nucleosides (mainly uridine) and purine nucleosides and bases for nucleotide synthesis [PMID 11782482, 15772079, 16769123]. Any of the pyrimidine bases and pyrimidine nucleosides can in theory serve as a total source of pyrimidine for ribonucleoside triphosphates biosynthesis (and subsequently for deoxyribonucleoside triphosphates synthesis). It is well documented that yeast prefer to salvage nucleobases, while animals prefer the salvage of nucleosides. About This Pathway The key enzyme in the salvage of the pyrimidine nucleobase uracil is uracil phosphoribosyltransferase (UPRT) (EC 2.4.2.9), which transfers a phosphoribosyl group from 5-phospho-α-D-ribose 1-diphosphate (PRPP) to uracil, generating UMP in a single step. The enzyme is found in archaea, bacteria, lower eukaryotes and plants [PMID 16660311, 216696, 2189783, 8856065, 11773618, 14658380]. This pathway was shown to be the major route for uracil salvage in potato tubers [PMID 12244448]. Mammals lack the enzyme, and thereby are unable to perform the one-step salvage of uracil [PMID 15685165] and are limited to recycling pyrimidine nucleosides via uridine kinases (see pyrimidine ribonucleosides salvage I). Some archaea, bacteria and lower eukaryotes that possess the enzyme cytosine deaminase (EC 3.5.4.1) are also able to salvage exogenously supplied cytosine by converting it to uracil (see pyrimidine nucleobases salvage II).
